Pathway: Pantothenate and CoA biosynthesis - Shinella sumterensis
KEGG pathway ssum00770
Organism: Shinella sumterensis (Prokaryotes > Bacteria > Alphaproteobacteria > Shinella)
The steps and any description are KEGG's general ones. This genome's genes are matched to them by orthology.
Class: Metabolism > Metabolism of cofactors and vitamins

Coenzyme A biosynthesis, pantothenate => CoA (module M00120, complete in this genome):
1. Pantothenate => D-4'-Phosphopantothenate. ATP + Pantothenate <=> ADP + D-4'-Phosphopantothenate (R03018, EC 2.7.1.33). Catalysed by type I pantothenate kinase: coaA (Q9314_10360).
2. D-4'-Phosphopantothenate => (R)-4'-Phosphopantothenoyl-L-cysteine. CTP + D-4'-Phosphopantothenate + L-Cysteine <=> CMP + Diphosphate + (R)-4'-Phosphopantothenoyl-L-cysteine (R04231, EC 6.3.2.5). Catalysed by phosphopantothenoylcysteine decarboxylase / phosphopantothenate---cysteine ligase: coaBC (Q9314_09415).
3. (R)-4'-Phosphopantothenoyl-L-cysteine => Pantetheine 4'-phosphate. (R)-4'-Phosphopantothenoyl-L-cysteine <=> Pantetheine 4'-phosphate + CO2 (R03269, EC 4.1.1.36). Catalysed by phosphopantothenoylcysteine decarboxylase / phosphopantothenate---cysteine ligase: coaBC.
4. Pantetheine 4'-phosphate <=> Dephospho-CoA. ATP + Pantetheine 4'-phosphate <=> Diphosphate + Dephospho-CoA (R03035, EC 2.7.7.3). Catalysed by pantetheine-phosphate adenylyltransferase: coaD (Q9314_00995).
5. Dephospho-CoA => CoA. ATP + Dephospho-CoA <=> ADP + CoA (R00130, EC 2.7.1.24). Catalysed by dephospho-CoA kinase: coaE (Q9314_10585).

Pyrimidine degradation, uracil => beta-alanine, thymine => 3-aminoisobutanoate (module M00046, complete in this genome):
1. Uracil <=> 5,6-Dihydrouracil. 5,6-Dihydrouracil + NAD+ <=> Uracil + NADH + H+ (R00977, EC 1.3.1.1). Catalysed by dihydropyrimidine dehydrogenase (NAD+) subunit PreT: Q9314_15625; dihydropyrimidine dehydrogenase (NAD+) subunit PreA: preA (Q9314_15620).
2. 5,6-Dihydrouracil => 3-Ureidopropionate. 5,6-Dihydrouracil + H2O <=> 3-Ureidopropionate (R02269, EC 3.5.2.2). Catalysed by dihydropyrimidinase: hydA (Q9314_15590).
3. 3-Ureidopropionate => beta-Alanine. 3-Ureidopropionate + H2O <=> beta-Alanine + CO2 + Ammonia (R00905, EC 3.5.1.6). Catalysed by beta-ureidopropionase / N-carbamoyl-L-amino-acid hydrolase: Q9314_15600, Q9314_17100, Q9314_24065.
4. New starting compound: Thymine => (R)-5,6-Dihydrothymine. (R)-5,6-Dihydrothymine + NAD+ <=> Thymine + NADH + H+ (R11026, EC 1.3.1.1). Catalysed by dihydropyrimidine dehydrogenase (NAD+) subunit PreT: Q9314_15625; dihydropyrimidine dehydrogenase (NAD+) subunit PreA: preA.
5. (R)-5,6-Dihydrothymine => (R)-3-Ureidoisobutyrate. (R)-5,6-Dihydrothymine + H2O <=> (R)-3-Ureidoisobutyrate (R03055, EC 3.5.2.2). Catalysed by dihydropyrimidinase: hydA.
6. (R)-3-Ureidoisobutyrate => (R)-3-Amino-2-methylpropanoate. (R)-3-Ureidoisobutyrate + H2O <=> (R)-3-Amino-2-methylpropanoate + CO2 + Ammonia (R04666, EC 3.5.1.6). Catalysed by beta-ureidopropionase / N-carbamoyl-L-amino-acid hydrolase: Q9314_15600, Q9314_17100, Q9314_24065.

Pantothenate biosynthesis, valine/L-aspartate => pantothenate (module M00119, partly present):
1. L-Valine <=> 3-Methyl-2-oxobutanoic acid. L-Valine + 2-Oxoglutarate <=> 3-Methyl-2-oxobutanoic acid + L-Glutamate (R01214, EC 2.6.1.42). Catalysed by branched-chain amino acid aminotransferase: Q9314_05760, Q9314_16580.
2. 3-Methyl-2-oxobutanoic acid => 2-Dehydropantoate. 5,10-Methylenetetrahydrofolate + 3-Methyl-2-oxobutanoic acid + H2O <=> Tetrahydrofolate + 2-Dehydropantoate (R01226, EC 2.1.2.11). Catalysed by 3-methyl-2-oxobutanoate hydroxymethyltransferase: panB (Q9314_17485).
3. 2-Dehydropantoate <=> (R)-Pantoate. Reaction R02472. No gene is listed for this step.
4. New starting compound: L-Aspartate => beta-Alanine. Reaction R00489. No gene is listed for this step.
5. (R)-Pantoate + beta-Alanine => Pantothenate. ATP + (R)-Pantoate + beta-Alanine <=> AMP + Diphosphate + Pantothenate (R02473, EC 6.3.2.1). Catalysed by pantoate--beta-alanine ligase: panC (Q9314_17480).

Further reactions:
3-Aminopropanal => beta-Alanine. 3-Aminopropanal + NAD+ + H2O <=> beta-Alanine + NADH + H+ (R00904, EC 1.2.1.3). Catalysed by aldehyde dehydrogenase (NAD+): Q9314_19020, Q9314_19125, Q9314_20685, Q9314_23440, Q9314_25460, Q9314_25640, Q9314_27155.
Pantetheine 4'-phosphate <=> Dephospho-CoA. Dephospho-CoA + H2O <=> Pantetheine 4'-phosphate + AMP (R03036, EC 3.6.1.9). Catalysed by nucleoside triphosphate diphosphatase: mazG (Q9314_00635).
CoA + Apo-[acyl-carrier protein] => Acyl-carrier protein + Adenosine 3',5'-bisphosphate. CoA + Apo-[acyl-carrier protein] <=> Adenosine 3',5'-bisphosphate + Acyl-carrier protein (R01625, EC 2.7.8.7). Catalysed by holo-[acyl-carrier protein] synthase: acpS (Q9314_04770).
Pyruvate => (S)-2-Acetolactate. (S)-2-Acetolactate + CO2 <=> 2 Pyruvate (R00226, EC 2.2.1.6). Catalysed by acetolactate synthase I/II/III large subunit: Q9314_08390, Q9314_17225, Q9314_17735, Q9314_20325, Q9314_23260, Q9314_23730, Q9314_27150; acetolactate synthase I/III small subunit: ilvN (Q9314_17740).
(S)-2-Acetolactate => (R)-2,3-Dihydroxy-3-methylbutanoate. (R)-2,3-Dihydroxy-3-methylbutanoate + NADP+ <=> (S)-2-Acetolactate + NADPH + H+ (R04439, EC 1.1.1.86). Catalysed by ketol-acid reductoisomerase: ilvC (Q9314_17840).
(R)-2,3-Dihydroxy-3-methylbutanoate => 3-Methyl-2-oxobutanoic acid. (R)-2,3-Dihydroxy-3-methylbutanoate <=> 3-Methyl-2-oxobutanoic acid + H2O (R04441, EC 4.2.1.9). Catalysed by dihydroxy-acid dehydratase: ilvD (Q9314_14625).
Pantetheine => Pantetheine 4'-phosphate. ATP + Pantetheine <=> ADP + Pantetheine 4'-phosphate (R02971, EC 2.7.1.33). Catalysed by type I pantothenate kinase: coaA.
N-((R)-Pantothenoyl)-L-cysteine => (R)-4'-Phosphopantothenoyl-L-cysteine. ATP + N-((R)-Pantothenoyl)-L-cysteine <=> ADP + (R)-4'-Phosphopantothenoyl-L-cysteine (R04391, EC 2.7.1.33). Catalysed by type I pantothenate kinase: coaA.

Modules complete in this genome:
Valine/isoleucine biosynthesis, pyruvate => valine / 2-oxobutanoate => isoleucine (M00019)
Pyrimidine degradation, uracil => beta-alanine, thymine => 3-aminoisobutanoate (M00046)
Coenzyme A biosynthesis, pantothenate => CoA (M00120)
